# RNA biosynthesis > transcriptional regulation > Homeobox  transcription factor superfamily > transcription factor (HD-ZIP III)

Organism: Gossypium hirsutum
Source: MapMan bin assignment (PLAZA 5.0)

Genes assigned to this bin (18):
- Gohir.D03G135100
- Gohir.A13G230700
- Gohir.A08G198400
- Gohir.A05G128600
- Gohir.D06G092000
- Gohir.D05G133100
- Gohir.A05G046100
- Gohir.A10G003800
- Gohir.D08G215800
- Gohir.D13G236200
- Gohir.D05G103300
- Gohir.D05G047800
- Gohir.A07G022300
- Gohir.A05G103500
- Gohir.D07G025700
- Gohir.D10G003800
- Gohir.A06G092400
- Gohir.A03G033200

Identifier: 15.5.3.2
Parent bin: RNA biosynthesis > transcriptional regulation > Homeobox  transcription factor superfamily
